# Nutrient uptake > nitrogen assimilation > ammonium assimilation > glutamate synthase activities > NADH-dependent glutamate synthase (NADH-GOGAT)

Organism: Vanilla planifolia
Source: MapMan bin assignment (PLAZA 5.0)

Genes assigned to this bin (1):
- HPP92_008165

Identifier: 25.1.4.2.2
Parent bin: Nutrient uptake > nitrogen assimilation > ammonium assimilation > glutamate synthase activities
